Organism: Oryza sativa ssp. indica
Source: MapMan bin assignment (PLAZA 5.0)

Genes assigned to this bin (1):
- OsR498G0613036700.01

MapMan bin: Protein translocation > chloroplast > outer envelope TOC translocation system > regulatory kinase (KOG1)
Identifier: 23.1.2.6
Parent bin: Protein translocation > chloroplast > outer envelope TOC translocation system
